Pathway: Bacterial secretion system - Fictibacillus phosphorivorans
KEGG pathway fpn03070
Organism: Fictibacillus phosphorivorans (Prokaryotes > Bacteria > Bacilli > Fictibacillus)
Derived from the reference map by orthology, which does not show that the pathway is active here.
Class: Environmental Information Processing > Membrane transport

Genes:
* ABE65_000525: preprotein translocase subunit SecE [K03073]
* ABE65_017145: preprotein translocase subunit SecG [K03075]
* ABE65_000700: preprotein translocase subunit SecY [K03076]
* ABE65_014870: preprotein translocase subunit YajC [K03210]
* ABE65_019750: hypothetical protein [K03217]
* ABE65_021300: OxaA precursor [K03217]
* ABE65_017875: preprotein translocase subunit SecA [K03070; EC 7.4.2.8]
* secA (ABE65_018225): accessory Sec system translocase SecA2 [K03070; EC 7.4.2.8]
* ABE65_008490: signal recognition particle-docking protein FtsY [K03110]
* ABE65_008500: signal recognition particle protein [K03106; EC 3.6.5.4]
* ABE65_002790: preprotein translocase subunit TatA [K03116]
* ABE65_017860: DNA replication protein DnaD [K03116]
* ABE65_002795: preprotein translocase subunit TatC [K03118]
* ABE65_017855: preprotein translocase subunit TatC [K03118]
